Organism: Candidatus Erwinia dacicola. Proteins placed by automatic annotation (unreviewed entries).

Member: aconitate hydratase (EC 4.2.1.3); 2-methylisocitrate dehydratase (EC 4.2.1.99). Genes: acnB (ACZ87_02358, A0A1E7YWW4)
  citrate = D-threo-isocitrate [RHEA:10336]
  (2S,3R)-3-hydroxybutane-1,2,3-tricarboxylate = 2-methyl-cis-aconitate + H2O [RHEA:17941]

Pathway: propanoate degradation (organic acid metabolism) in Candidatus Erwinia dacicola.
